Type II secretion/Type IV pili in Gudongella oleilytica W6

Genome GCF_004101785.1 (Tissierellia); 11 of 27 orthologous groups present.

- FimT, Type IV pilus assembly protein FimT or FimU (COG4970): EC328_RS05990 (WP_128425953.1, 148 aa)
- GspE, Type II secretion system/type IV pilus assembly ATPase GspE/PulE/PilB (COG2804): EC328_RS06065 (WP_128425967.1, 559 aa)
- GspF, Type II secretion system/type IV pilus membrane platform protein GspF/PulF/PilC (COG1459): EC328_RS06055 (WP_206363821.1, 399 aa), EC328_RS10430 (WP_164906103.1, 352 aa)
- GspL, Type II secretion system/type IV pilus alignment protein GspL/PulL/PilM (COG4972): EC328_RS06010 (WP_128425957.1, 355 aa)
- GspM, Type II secretion system/type IV pilus alignment protein GspM/PulM/PilN (COG3166): EC328_RS06005 (WP_128425956.1, 186 aa)
- GspO, Type II secretion system/type IV prepilin peptidase GspO/PulO/PilD (COG1989): EC328_RS04170 (WP_128425633.1, 147 aa), EC328_RS06015 (WP_128425958.1, 252 aa)
- GspO, Type II secretion system/type IV prepilin peptidase GspO/PulO/PilD (COG2165): EC328_RS05980 (WP_164906047.1, 186 aa), EC328_RS05985 (WP_128425952.1, 131 aa), EC328_RS06030 (WP_128425961.1, 115 aa), EC328_RS10415 (WP_128426728.1, 170 aa), EC328_RS11820 (WP_128425965.1, 139 aa)
- PilO, Type II secretion system/type IV pilus alignment protein PilO (COG3167): EC328_RS06000 (WP_128425955.1, 475 aa)
- PilF, Type IV pilus assembly pilotin PilF, contains TPR repeats (COG3063): EC328_RS06980 (WP_128426106.1, 381 aa)
- PilT, Type IV pilus retraction ATPase PilT/PilU (COG2805): EC328_RS06060 (WP_128425966.1, 350 aa), EC328_RS10405 (WP_128426726.1, 353 aa)
- PilW, Type IV pilus minor pilin/pseudopilin PilW (COG4966): EC328_RS06025 (WP_128425960.1, 489 aa)
Not found in this genome: EpsS (COG6003), GspC (COG3031), GspD (COG1450), GspN (COG6001), GspS (COG6002), ComE (COG4796), PulJ (COG4795), FimV (COG3170), PilA (COG4969), PilE (COG4968), PilJ (COG6004), PilV (COG4967), PilX (COG4726), PilY1 (COG3419), PilX2 (COG6006), PilY2 (COG6005)
